A KEGG organism pathway
Organism: Mycobacteroides stephanolepidis (Prokaryotes > Bacteria > Actinomycetota > Mycobacteroides)
Derived from the reference map by orthology, which does not show that the pathway is active here.

Reaction sequence 1:
1. 5-Phospho-alpha-D-ribose 1-diphosphate <=> 1-(5-Phospho-D-ribosyl)-ATP. 1-(5-Phospho-D-ribosyl)-ATP + Diphosphate <=> ATP + 5-Phospho-alpha-D-ribose 1-diphosphate (R01071, EC 2.4.2.17). Catalysed by ATP phosphoribosyltransferase: hisG (MSTE_02067).
2. 1-(5-Phospho-D-ribosyl)-ATP => Phosphoribosyl-AMP. 1-(5-Phospho-D-ribosyl)-ATP + H2O <=> Phosphoribosyl-AMP + Diphosphate (R04035, EC 3.6.1.31). Catalysed by phosphoribosyl-ATP pyrophosphohydrolase: hisE (MSTE_02066).
3. Phosphoribosyl-AMP => 5-(5-Phospho-D-ribosylaminoformimino)-1-(5-phosphoribosyl)-imidazole-4-carboxamide. Phosphoribosyl-AMP + H2O <=> 5-(5-Phospho-D-ribosylaminoformimino)-1-(5-phosphoribosyl)-imidazole-4-carboxamide (R04037, EC 3.5.4.19). Catalysed by phosphoribosyl-AMP cyclohydrolase: hisI (MSTE_02586).
4. 5-(5-Phospho-D-ribosylaminoformimino)-1-(5-phosphoribosyl)-imidazole-4-carboxamide <=> N-(5'-Phospho-D-1'-ribulosylformimino)-5-amino-1-(5''-phospho-D-ribosyl)-4-imidazolecarboxamide (R04640, EC 5.3.1.16). Catalysed by phosphoribosyl isomerase A: priA_1 (MSTE_02589).
5. N-(5'-Phospho-D-1'-ribulosylformimino)-5-amino-1-(5''-phospho-D-ribosyl)-4-imidazolecarboxamide => D-erythro-1-(Imidazol-4-yl)glycerol 3-phosphate. N-(5'-Phospho-D-1'-ribulosylformimino)-5-amino-1-(5''-phospho-D-ribosyl)-4-imidazolecarboxamide + L-Glutamine <=> D-erythro-1-(Imidazol-4-yl)glycerol 3-phosphate + 1-(5'-Phosphoribosyl)-5-amino-4-imidazolecarboxamide + L-Glutamate (R04558, EC 4.3.2.10). Catalysed by imidazole glycerol-phosphate synthase subunit HisF: hisF (MSTE_02587); imidazole glycerol-phosphate synthase subunit HisH: hisH (MSTE_02590).
6. D-erythro-1-(Imidazol-4-yl)glycerol 3-phosphate => 3-(Imidazol-4-yl)-2-oxopropyl phosphate. D-erythro-1-(Imidazol-4-yl)glycerol 3-phosphate <=> 3-(Imidazol-4-yl)-2-oxopropyl phosphate + H2O (R03457, EC 4.2.1.19). Catalysed by imidazoleglycerol-phosphate dehydratase: hisB (MSTE_02591).
7. 3-(Imidazol-4-yl)-2-oxopropyl phosphate <=> L-Histidinol phosphate. L-Histidinol phosphate + 2-Oxoglutarate <=> 3-(Imidazol-4-yl)-2-oxopropyl phosphate + L-Glutamate (R03243, EC 2.6.1.9). Catalysed by histidinol-phosphate aminotransferase: pat (MSTE_00216), MSTE_01839, MSTE_02107, hisC (MSTE_02592).
8. L-Histidinol phosphate => L-Histidinol. L-Histidinol phosphate + H2O <=> L-Histidinol + Orthophosphate (R03013, EC 3.1.3.15). Catalysed by histidinol-phosphatase: MSTE_03632.
9. L-Histidinol => L-Histidinal. L-Histidinol + NAD+ <=> L-Histidinal + NADH + H+ (R03012, EC 1.1.1.23). Catalysed by histidinol dehydrogenase: hisD (MSTE_02593).
10. L-Histidinal => L-Histidine. L-Histidinal + H2O + NAD+ <=> L-Histidine + NADH + H+ (R01163, EC 1.1.1.23). Catalysed by histidinol dehydrogenase: hisD.

Reaction sequence 2:
1. L-Glutamate + L-Cysteine => gamma-L-Glutamyl-L-cysteine. ATP + L-Glutamate + L-Cysteine <=> ADP + Orthophosphate + gamma-L-Glutamyl-L-cysteine (R00894, EC 6.3.2.2). Catalysed by glutamate---cysteine ligase: egtA (MSTE_00328).
2. New starting compound: L-Histidine => Hercynine. L-Histidine + 3 S-Adenosyl-L-methionine + H+ <=> Hercynine + 3 S-Adenosyl-L-homocysteine (R01169, EC 2.1.1.44). Catalysed by L-histidine Nalpha-methyltransferase: egtD (MSTE_00331).
3. gamma-L-Glutamyl-L-cysteine + Hercynine => gamma-L-Glutamyl-S-(hercyn-2-yl)-L-cysteine S-oxide. Hercynine + gamma-L-Glutamyl-L-cysteine + Oxygen <=> gamma-L-Glutamyl-S-(hercyn-2-yl)-L-cysteine S-oxide + H2O (R11013, EC 1.14.99.50). Catalysed by gamma-glutamyl hercynylcysteine S-oxide synthase: egtB (MSTE_00329).
4. gamma-L-Glutamyl-S-(hercyn-2-yl)-L-cysteine S-oxide => S-(Hercyn-2-yl)-L-cysteine S-oxide. gamma-L-Glutamyl-S-(hercyn-2-yl)-L-cysteine S-oxide + H2O <=> S-(Hercyn-2-yl)-L-cysteine S-oxide + L-Glutamate (R11021, EC 3.5.1.118). Catalysed by gamma-glutamyl hercynylcysteine S-oxide hydrolase: egtC (MSTE_00330).
5. S-(Hercyn-2-yl)-L-cysteine S-oxide => Ergothioneine. S-(Hercyn-2-yl)-L-cysteine S-oxide + Reduced acceptor <=> Ergothioneine + Pyruvate + Ammonia + Acceptor (R11023, EC 4.4.1.36). Catalysed by hercynylcysteine S-oxide lyase: egtE (MSTE_00332).

Further reactions:
  Imidazole-4-acetaldehyde => Imidazole-4-acetate. Imidazole-4-acetaldehyde + NAD+ + H2O <=> Imidazole-4-acetate + NADH + H+ (R04065, EC 1.2.1.3). Catalysed by aldehyde dehydrogenase (NAD+): MSTE_01184, MSTE_04657, MSTE_04777.
  N-Methylhistamine => Methylimidazole acetaldehyde. N-Methylhistamine + H2O + Oxygen <=> Methylimidazole acetaldehyde + Ammonia + Hydrogen peroxide (R04674, EC 1.4.3.4). Catalysed by monoamine oxidase: MSTE_00300, MSTE_02475, MSTE_03859.

Name of this pathway: Histidine metabolism - Mycobacteroides stephanolepidis
KEGG pathway mste00340
Class: Metabolism > Amino acid metabolism

Modules complete in this genome:
  Histidine biosynthesis, PRPP => histidine (M00026)
  Ergothioneine biosynthesis, bacteria, histidine => ergothioneine (M01062)
